Organism: Gordonibacter urolithinfaciens. Proteins placed by automatic annotation (unreviewed entries).

Sub-pathway: S-adenosyl-L-methionine from L-methionine
Step 1 of 1: methionine adenosyltransferase (EC 2.5.1.6). Genes: metK (GO738_15390, A0A6N8ILH7), metK (GO738_15685, A0A6N8IN85)
  L-methionine + ATP + H2O = S-adenosyl-L-methionine + phosphate + diphosphate [RHEA:21080]

Pathway: S-adenosyl-L-methionine biosynthesis (amino-acid biosynthesis) in Gordonibacter urolithinfaciens.
